A KEGG organism pathway
Organism: Spodoptera litura (tobacco cutworm) (Eukaryotes > Animals > Insects > Lepidoptera)
Derived from the reference map by orthology, which does not show that the pathway is active here.

## Interactions and regulation (reference wiring, genes placed by orthology)
Cbp80 binds Cbp20 and Upf1.
Cpsf5 binds Cpsf6.
cbc binds Pcf11/111354591 [PCF11]/111363126 [PCF11].
The complex of Fip1 + Cpsf73 + CPSF2 + CPSF1 + Clp binds the complex of 111353917 [PFS2] + Wdr82 + 111356452 [PPP1C]/111360149 [PPP1C] + Ssu72.
Sym binds the complex of CstF50 + CstF64 + su(f).
Rbp6/Hrb27C/111351252 [MSI] binds Pabp.
eRF1 binds the complex of Upf1 + Upf2 + Upf3.
The complex of Upf1 + Upf2 + Upf3 binds eRF3/111360746 [ERF3].
eRF3/111360746 [ERF3] binds Pabp.
nonC binds mts group (mts, tws, wdb, 111357082 [PPP2R1], 111350903 [PPP2R3], 111355543 [PPP2R3], 111350170 [PPP2R5]) and 111357190 [SMG7].
nonC activates Upf1 by phosphorylation and binding.
111357190 [SMG7] binds Smg5 and Upf1.
Smg5 binds Upf1.
mts group binds Smg5 and Smg6.
Smg6 binds Upf1.
HBS1 binds pelo.

## Genes
Cbp80 (111354954): nuclear cap-binding protein subunit 1 [K12882]
Cbp20 (111354785): nuclear cap-binding protein subunit 2 [K12883]
Upf3 (111353117): regulator of nonsense transcripts 3B isoform X1 [K14328]
tsu (111349953): RNA-binding protein 8A [K12876]
mago (111353394): protein mago nashi homolog [K12877]
btz (111361558): protein CASC3-like isoform X1 [K14323]
eIF4AIII (111350409): eukaryotic initiation factor 4A-III [K13025; EC 5.6.2.7]
111363402: eukaryotic initiation factor 4A-III-like [K13025; EC 5.6.2.7]
Bin1 (111357599): histone deacetylase complex subunit SAP18 [K14324]
Pnn (111350454): pinin isoform X1 [K13114]
111347952: RNA-binding protein with serine-rich domain 1-A-like [K14325]
111364547: aly/REF export factor 2-like [K12881]
Ref1 (111365054): THO complex subunit 4 [K12881]
Dbp80 (111358264): DEAD-box helicase Dbp80 [K18655; EC 5.6.2.7]
Gle1 (111350523): nucleoporin GLE1 [K18723]
sbr (111356420): nuclear RNA export factor 1 [K14284]
111356422: uncharacterized protein LOC111356422 isoform X1 [K14284]
111362064: nuclear RNA export factor 2-like [K14284]
Hel25E (111360259): ATP-dependent RNA helicase WM6 [K12812; EC 5.6.2.7]
Pym (111365079): partner of Y14 and mago [K14294]
Srrm1 (111349240): serine/arginine repetitive matrix protein 1 isoform X1 [K13171]
mRNA-cap (111352536): mRNA-capping enzyme isoform X1 [K13917; EC 2.7.7.50, 3.6.1.74]
111351732: RNA-binding protein cabeza [K13098]
TBPH (111359143): TAR DNA-binding protein 43-like [K23600]
Pabp2 (111363849): polyadenylate-binding protein 2 [K14396]
Cpsf5 (111361810): cleavage and polyadenylation specificity factor subunit 5 [K14397]
Cpsf6 (111354569): cleavage and polyadenylation specificity factor subunit CG7185 isoform X1 [K14398]
111357906: poly(A) polymerase type 3-like [K14376; EC 2.7.7.19]
111357947: LOW QUALITY PROTEIN: poly(A) polymerase type 3-like [K14376; EC 2.7.7.19]
cbc (111350434): protein CLP1 homolog isoform X1 [K14399; EC 2.7.1.78]
Pcf11 (111354386): LOW QUALITY PROTEIN: pre-mRNA cleavage complex 2 protein Pcf11-like [K14400]
111354591: LOW QUALITY PROTEIN: uncharacterized protein LOC111354591 [K14400]
111363126: uncharacterized protein LOC111363126 [K14400]
CPSF1 (111364634): cleavage and polyadenylation specificity factor subunit 1 [K14401]
CPSF2 (111350528): probable cleavage and polyadenylation specificity factor subunit 2 [K14402]
Cpsf73 (111348424): cleavage and polyadenylation specificity factor 73 [K14403; EC 3.1.27.-]
Clp (111359095): cleavage and polyadenylation specificity factor subunit 4 [K14404]
Fip1 (111357281): pre-mRNA 3'-end-processing factor FIP1 [K14405]
111353917: pre-mRNA 3' end processing protein WDR33-like isoform X1 [K15542]
Wdr82 (111352329): WD repeat-containing protein 82 [K14962]
111356452: serine/threonine-protein phosphatase PP1-beta catalytic subunit [K06269; EC 3.1.3.16]
111360149: serine/threonine-protein phosphatase alpha-2 isoform [K06269; EC 3.1.3.16]
Ssu72 (111363245): RNA polymerase II subunit [K15544; EC 3.1.3.16]
CstF50 (111351253): cleavage stimulation factor subunit 1 [K14406]
CstF64 (111356199): cleavage stimulation factor subunit 2 [K14407]
su(f) (111354763): protein suppressor of forked [K14408]
Sym (111356525): LOW QUALITY PROTEIN: symplekin [K06100]
111351252: RNA-binding protein Musashi homolog 2 isoform X1 [K14411]
Rbp6 (111351769): RNA-binding protein Musashi homolog Rbp6 isoform X1 [K14411]
Hrb27C (111355248): heterogeneous nuclear ribonucleoprotein 27C isoform X1 [K14411]
Pabp (111352978): polyadenylate-binding protein 1-A [K13126]
eRF1 (111351464): eukaryotic peptide chain release factor subunit 1 isoform X1 [K03265]
111360746: eukaryotic peptide chain release factor GTP-binding subunit ERF3A-like [K03267]
eRF3 (111362404): eukaryotic peptide chain release factor GTP-binding subunit ERF3A-like isoform X1 [K03267]
Upf1 (111354975): LOW QUALITY PROTEIN: regulator of nonsense transcripts 1-like [K14326; EC 5.6.2.5, 5.6.2.3]
Upf2 (111352253): regulator of nonsense transcripts 2 [K14327]
nonC (111359158): serine/threonine-protein kinase SMG1 [K08873; EC 2.7.11.1]
111357190: uncharacterized protein LOC111357190 isoform X1 [K14409]
Smg5 (111354914): protein SMG5 [K11125]
Smg6 (111351700): telomerase-binding protein EST1A isoform X1 [K11124; EC 3.1.-.-]
mts (111353994): serine/threonine-protein phosphatase 2A catalytic subunit beta isoform [K04382; EC 3.1.3.16]
111357082: serine/threonine-protein phosphatase PP2A 65 kDa regulatory subunit [K03456]
tws (111357067): serine/threonine-protein phosphatase 2A 55 kDa regulatory subunit [K04354]
111350903: serine/threonine-protein phosphatase 2A regulatory subunit B'' subunit gamma-like [K11583]
111355543: uncharacterized protein LOC111355543 isoform X1 [K11583]
111350170: serine/threonine-protein phosphatase 2A 56 kDa regulatory subunit gamma isoform-like isoform X1 [K11584]
wdb (111350242): serine/threonine-protein phosphatase 2A 56 kDa regulatory subunit epsilon isoform [K11584]
HBS1 (111351526): HBS1-like protein [K14416]
pelo (111351713): protein pelota [K06965]

The pathway described above: mRNA surveillance pathway - Spodoptera litura (tobacco cutworm)
KEGG pathway sliu03015
Class: Genetic Information Processing > Translation
